Pathway: Nicotinate and nicotinamide metabolism - Corallococcus exiguus
KEGG pathway cexi00760
Organism: Corallococcus exiguus (Prokaryotes > Bacteria > Myxococcota > Corallococcus)
Genes are placed on KEGG's reference pathway by orthology. The organism may not use every step.
Class: Metabolism > Metabolism of cofactors and vitamins

## NAD biosynthesis, aspartate => quinolinate => NAD (module M00115, complete in this genome)
1) L-Aspartate => Iminoaspartate. L-Aspartate + Oxygen <=> Iminoaspartate + Hydrogen peroxide (R00481, EC 1.4.3.16). Catalysed by L-aspartate oxidase: nadB (ACN6A2_41715).
2) Iminoaspartate => Quinolinate. Quinolinate + 2 H2O + Orthophosphate <=> Iminoaspartate + Glycerone phosphate (R04292, EC 2.5.1.72). Catalysed by quinolinate synthase: nadA (ACN6A2_31320).
3) Quinolinate => Nicotinate D-ribonucleotide. Nicotinate D-ribonucleotide + Diphosphate + CO2 <=> Quinolinate + 5-Phospho-alpha-D-ribose 1-diphosphate (R03348, EC 2.4.2.19). Catalysed by nicotinate-nucleotide pyrophosphorylase (carboxylating): nadC (ACN6A2_42125).
4) Nicotinate D-ribonucleotide <=> Deamino-NAD+. ATP + Nicotinate D-ribonucleotide <=> Diphosphate + Deamino-NAD+ (R03005, EC 2.7.7.18). Catalysed by nicotinate-nucleotide adenylyltransferase: nadD (ACN6A2_36560).
5) Deamino-NAD+ => NAD+. ATP + Deamino-NAD+ + L-Glutamine + H2O <=> AMP + Diphosphate + NAD+ + L-Glutamate (R00257, EC 6.3.5.1). Catalysed by NAD+ synthase (glutamine-hydrolysing): nadE (ACN6A2_20970).

## Further reactions
Succinate semialdehyde => Succinate. Succinate semialdehyde + NAD+ + H2O <=> Succinate + NADH + H+ (R00713, EC 1.2.1.16). Catalysed by succinate-semialdehyde dehydrogenase / glutarate-semialdehyde dehydrogenase: ACN6A2_14665.
Succinate semialdehyde => Succinate. Succinate semialdehyde + NADP+ + H2O <=> Succinate + NADPH + H+ (R00714, EC 1.2.1.16, 1.2.1.79). Catalysed by succinate-semialdehyde dehydrogenase / glutarate-semialdehyde dehydrogenase: ACN6A2_14665.
Nicotinate D-ribonucleotide <=> Nicotinate. Nicotinate D-ribonucleotide + Diphosphate + ADP + Orthophosphate <=> Nicotinate + 5-Phospho-alpha-D-ribose 1-diphosphate + ATP + H2O + H+ (R01724, EC 6.3.4.21). Catalysed by nicotinate phosphoribosyltransferase: ACN6A2_27875.
Nicotinate D-ribonucleotide => Nicotinate D-ribonucleoside. Nicotinate D-ribonucleotide + H2O <=> Nicotinate D-ribonucleoside + Orthophosphate (R03346, EC 3.1.3.5). Catalysed by 5'-nucleotidase: ACN6A2_05835, ACN6A2_08050, ACN6A2_22880; 5'/3'-nucleotidase: surE (ACN6A2_33920); 5'-nucleotidase / UDP-sugar diphosphatase: ACN6A2_31650.
Nicotinate D-ribonucleoside <=> Nicotinate. Nicotinate D-ribonucleoside + Orthophosphate <=> Nicotinate + alpha-D-Ribose 1-phosphate + H+ (R02295, EC 2.4.2.1). Catalysed by purine-nucleoside phosphorylase: deoD (ACN6A2_29755).
Deamino-NAD+ => Nicotinate D-ribonucleotide. Deamino-NAD+ + H2O <=> AMP + Nicotinate D-ribonucleotide (R03004, EC 3.6.1.22, 3.6.1.9). Catalysed by NAD+ diphosphatase: nudC (ACN6A2_15030); nucleoside triphosphate diphosphatase: mazG (ACN6A2_03425).
NAD+ => Nicotinamide D-ribonucleotide. NAD+ + H2O <=> AMP + Nicotinamide D-ribonucleotide (R00103, EC 3.6.1.22, 3.6.1.9). Catalysed by NAD+ diphosphatase: nudC; nucleoside triphosphate diphosphatase: mazG.
Nicotinamide D-ribonucleotide <=> NAD+. ATP + Nicotinamide D-ribonucleotide <=> Diphosphate + NAD+ (R00137, EC 2.7.7.18). Catalysed by nicotinate-nucleotide adenylyltransferase: nadD.
NAD+ => NADP+. ATP + NAD+ <=> ADP + NADP+ (R00104, EC 2.7.1.23). Catalysed by NAD+ kinase: ACN6A2_06010.
NAD+ <=> NADP+. NADPH + NAD+ <=> NADP+ + NADH (R00112, EC 1.6.1.1). Catalysed by NAD(P) transhydrogenase: sthA (ACN6A2_24375), sthA (ACN6A2_30230).
NAD+ => Nicotinamide. NAD+ + Histone N6-acetyl-L-lysine + H2O <=> Nicotinamide + Histone-L-lysine + O-Acetyl-ADP-ribose + H+ (R10633, EC 2.3.1.286). Catalysed by NAD-dependent protein deacetylase/lipoamidase: ACN6A2_01495.
NAD+ => Nicotinamide. NAD+ + Protein N6-acetyl-L-lysine + H2O <=> Nicotinamide + Protein lysine + O-Acetyl-ADP-ribose + H+ (R10634, EC 2.3.1.286). Catalysed by NAD-dependent protein deacetylase/lipoamidase: ACN6A2_01495.
Nicotinamide D-ribonucleotide => Nicotinate D-ribonucleotide. Nicotinamide D-ribonucleotide + H2O <=> Nicotinate D-ribonucleotide + Ammonia (R02322, EC 3.5.1.42). Catalysed by nicotinamide-nucleotide amidase: ACN6A2_16100.
Nicotinamide D-ribonucleotide => Nicotinamide-beta-riboside. Nicotinamide D-ribonucleotide + H2O <=> Nicotinamide-beta-riboside + Orthophosphate (R02323, EC 3.1.3.5). Catalysed by 5'-nucleotidase: ACN6A2_05835, ACN6A2_08050, ACN6A2_22880; 5'/3'-nucleotidase: surE; 5'-nucleotidase / UDP-sugar diphosphatase: ACN6A2_31650.
Nicotinamide-beta-riboside <=> Nicotinamide. Nicotinamide-beta-riboside + Orthophosphate <=> Nicotinamide + alpha-D-Ribose 1-phosphate (R02294, EC 2.4.2.1). Catalysed by purine-nucleoside phosphorylase: deoD.

## Modules complete in this genome
NAD biosynthesis, aspartate => quinolinate => NAD (M00115)
